Riboflavin biosynthesis in Catellatospora citrea

Class: Cofactor biosynthesis. Proteins placed by automatic annotation (unreviewed entries).

Sub-pathway: 2-hydroxy-3-oxobutyl phosphate from D-ribulose 5-phosphate
Step 1 of 1: 3,4-dihydroxy-2-butanone-4-phosphate synthase (EC 4.1.99.12); GTP cyclohydrolase II (EC 3.5.4.25). Genes: ribA_3 (Cci01nite_49570, A0A8J3KJ87)
  D-ribulose 5-phosphate = (2S)-2-hydroxy-3-oxobutyl phosphate + formate + H(+) [RHEA:18457]
  GTP + 4 H2O = 2,5-diamino-6-hydroxy-4-(5-phosphoribosylamino)-pyrimidine + formate + 2 phosphate + 3 H(+) [RHEA:23704]

Sub-pathway: 5-amino-6-(D-ribitylamino)uracil from GTP
Step 1 of 4: GTP cyclohydrolase II (EC 3.5.4.25). Genes: ribA_1 (Cci01nite_05470, A0A8J3KAC7), ribA_2 (Cci01nite_43890, A0A8J3P0C9)
  GTP + 4 H2O = 2,5-diamino-6-hydroxy-4-(5-phosphoribosylamino)-pyrimidine + formate + 2 phosphate + 3 H(+) [RHEA:23704]
Step 2 of 4: diaminohydroxyphosphoribosylaminopyrimidine deaminase (EC 3.5.4.26); 5-amino-6-(5-phosphoribosylamino)uracil reductase (EC 1.1.1.193). Genes: Cci01nite_49550 (A0A8J3KAX6)
  2,5-diamino-6-hydroxy-4-(5-phosphoribosylamino)-pyrimidine + H2O + H(+) = 5-amino-6-(5-phospho-D-ribosylamino)uracil + NH4(+) [RHEA:21868]
  5-amino-6-(5-phospho-D-ribitylamino)uracil + NADP(+) = 5-amino-6-(5-phospho-D-ribosylamino)uracil + NADPH + H(+) [RHEA:17845]

Sub-pathway: riboflavin from 2-hydroxy-3-oxobutyl phosphate and 5-amino-6-(D-ribitylamino)uracil
Step 1 of 2: 6,7-dimethyl-8-ribityllumazine synthase (EC 2.5.1.78). Genes: ribH (Cci01nite_49580, A0A8J3KR82)
  (2S)-2-hydroxy-3-oxobutyl phosphate + 5-amino-6-(D-ribitylamino)uracil = 6,7-dimethyl-8-(1-D-ribityl)lumazine + phosphate + 2 H2O + H(+) [RHEA:26152]
